Biosynthesis of type II polyketide products - Amycolatopsis mediterranei S699
KEGG pathway amn01057
Organism: Amycolatopsis mediterranei S699 (Prokaryotes > Bacteria > Actinomycetota > Amycolatopsis)
The steps and any description are KEGG's general ones. This genome's genes are matched to them by orthology.
Class: Metabolism > Metabolism of terpenoids and polyketides

## Dihydrokalafungin biosynthesis, octaketide => dihydrokalafungin (module M00779, partly present)
Step 1: Octaketide bicyclic intermediate => (S)-Chiral alcohol. Octaketide bicyclic intermediate + NADPH + H+ <=> (S)-Chiral alcohol + NADP+ (R09306, EC 1.1.1.-). Catalysed by ketoreductase RED1: RAM_32655.
Step 2: (S)-Chiral alcohol <=> (S)-Hemiketal (R09307). Catalysed by ketoreductase RED1: RAM_32655.
Step 3: (S)-Hemiketal => (S)-DNPA. (S)-Hemiketal <=> (S)-DNPA + H2O (R09308, EC 4.2.1.-). Catalysed by ketoreductase RED1: RAM_32655; dehydratase: RAM_34190.
Step 4: (S)-DNPA => 6-Deoxydihydrokalafungin. Reaction R06695. No gene is listed for this step.
Step 5: 6-Deoxydihydrokalafungin => Dihydrokalafungin. Reaction R09314 then R05705 then R06696. No gene is listed for this step.

## Other genes on the map
- RAM_02025: beta-lactamase class
